FMN biosynthesis in Azomonas macrocytogenes

Class: Cofactor biosynthesis. Proteins placed by automatic annotation (unreviewed entries).

Sub-pathway: FMN from riboflavin (ATP route)
Step 1 of 1: riboflavin kinase (EC 2.7.1.26); FAD synthase (EC 2.7.7.2). Genes: FHR87_001207 (A0A839T1G8)
  riboflavin + ATP = FMN + ADP + H(+) [RHEA:14357]
  FMN + ATP + H(+) = FAD + diphosphate [RHEA:17237]
